Organism: Elaeis guineensis
Source: MapMan bin assignment (PLAZA 5.0)

Genes assigned to this bin (1):
- p5.00_sc00108_p0033

MapMan bin: Protein translocation > chloroplast > inner envelope Sec2 post-import insertion system > component SecY2
Identifier: 23.1.4.2
Parent bin: Protein translocation > chloroplast > inner envelope Sec2 post-import insertion system
